Glyoxylate and dicarboxylate metabolism - Chloroflexus aurantiacus
KEGG pathway cau00630
Organism: Chloroflexus aurantiacus (Prokaryotes > Bacteria > Chloroflexota > Chloroflexus)
Projected from a reference pathway through KEGG orthologs, so not all of it need apply to this organism.
Class: Metabolism > Carbohydrate metabolism

Glyoxylate cycle (module M00012, complete in this genome):
1) Acetyl-CoA + Oxaloacetate <=> Citrate. Citrate + CoA <=> Acetyl-CoA + H2O + Oxaloacetate (R00351, EC 2.3.3.1). Catalysed by citrate synthase: Caur_3809.
2) Citrate <=> cis-Aconitate. Citrate <=> cis-Aconitate + H2O (R01325, EC 4.2.1.3). Catalysed by aconitate hydratase: Caur_3150.
3) cis-Aconitate <=> Isocitrate. Isocitrate <=> cis-Aconitate + H2O (R01900, EC 4.2.1.3). Catalysed by aconitate hydratase: Caur_3150.
4) Isocitrate => Glyoxylate. Isocitrate <=> Succinate + Glyoxylate (R00479, EC 4.1.3.1). Catalysed by isocitrate/methylisocitrate lyase: Caur_3889.
5) Acetyl-CoA + Glyoxylate => (S)-Malate. (S)-Malate + CoA <=> Acetyl-CoA + H2O + Glyoxylate (R00472, EC 2.3.3.9). Catalysed by malate synthase: Caur_2969. Alternatively: L-Malyl-CoA <=> Acetyl-CoA + Glyoxylate (R00473, EC 4.1.3.24). Catalysed by malyl-CoA/(S)-citramalyl-CoA lyase: Caur_0174. Then: L-Malyl-CoA + H2O <=> (S)-Malate + CoA (R10612). No gene is listed for this reaction.
6) (S)-Malate <=> Oxaloacetate. (S)-Malate + NAD+ <=> Oxaloacetate + NADH + H+ (R00342, EC 1.1.1.37). Catalysed by malate dehydrogenase: Caur_0900.

Ethylmalonyl pathway (module M00373, partly present):
1) Acetyl-CoA => Acetoacetyl-CoA. 2 Acetyl-CoA <=> CoA + Acetoacetyl-CoA (R00238, EC 2.3.1.9). Catalysed by acetyl-CoA C-acetyltransferase: Caur_0234, Caur_1461, Caur_1540.
2) Acetoacetyl-CoA => (R)-3-Hydroxybutanoyl-CoA. (R)-3-Hydroxybutanoyl-CoA + NADP+ <=> Acetoacetyl-CoA + NADPH + H+ (R01977, EC 1.1.1.36). Catalysed by acetoacetyl-CoA reductase: Caur_1462.
3) (R)-3-Hydroxybutanoyl-CoA => Crotonoyl-CoA. Reaction R03027. No gene is listed for this step.
4) Crotonoyl-CoA => (2S)-Ethylmalonyl-CoA. Reaction R09291. No gene is listed for this step.
5) (2S)-Ethylmalonyl-CoA <=> (2R)-Ethylmalonyl-CoA (R09979, EC 5.1.99.1). Catalysed by methylmalonyl-CoA/ethylmalonyl-CoA epimerase: Caur_3037.
6) (2R)-Ethylmalonyl-CoA => (2S)-Methylsuccinyl-CoA. Reaction R09292. No gene is listed for this step.
7) (2S)-Methylsuccinyl-CoA => 2-Methylfumaryl-CoA. Reaction R09293. No gene is listed for this step.
8) 2-Methylfumaryl-CoA => L-erythro-3-Methylmalyl-CoA. L-erythro-3-Methylmalyl-CoA <=> 2-Methylfumaryl-CoA + H2O (R05076, EC 4.2.1.148). Catalysed by 2-methylfumaryl-CoA hydratase: Caur_0173.
9) L-erythro-3-Methylmalyl-CoA => Propanoyl-CoA + Glyoxylate. Propanoyl-CoA + Glyoxylate <=> L-erythro-3-Methylmalyl-CoA (R00934, EC 4.1.3.24). Catalysed by malyl-CoA/(S)-citramalyl-CoA lyase: Caur_0174.
10) Glyoxylate <=> L-Malyl-CoA. Reaction R00473 (Caur_0174), as in step 5 of module M00012.
11) L-Malyl-CoA => (S)-Malate. Reaction R10612. No gene is listed for this step.
12) From the product of step 9: Propanoyl-CoA => (S)-Methylmalonyl-CoA. ATP + Propanoyl-CoA + HCO3- <=> ADP + Orthophosphate + (S)-Methylmalonyl-CoA (R01859, EC 6.4.1.3). Catalysed by acetyl-CoA/propionyl-CoA/long-chain acyl-CoA carboxylase, biotin carboxylase, biotin carboxyl carrier protein: Caur_1378.
13) (S)-Methylmalonyl-CoA => (R)-Methylmalonyl-CoA. (R)-Methylmalonyl-CoA <=> (S)-Methylmalonyl-CoA (R02765, EC 5.1.99.1). Catalysed by methylmalonyl-CoA/ethylmalonyl-CoA epimerase: Caur_3037.
14) (R)-Methylmalonyl-CoA <=> Succinyl-CoA (R00833, EC 5.4.99.2). Catalysed by methylmalonyl-CoA mutase: Caur_2508, Caur_2509; methylmalonyl-CoA mutase, N-terminal domain: Caur_1844; methylmalonyl-CoA mutase, C-terminal domain: Caur_0042.

Further reactions:
  2-Phosphoglycolate => Glycolate. 2-Phosphoglycolate + H2O <=> Glycolate + Orthophosphate (R01334, EC 3.1.3.18). Catalysed by phosphoglycolate phosphatase: Caur_2810.
  Glycolate + Oxygen <=> Glyoxylate + Hydrogen peroxide (R00475, EC 1.1.3.15). Catalysed by glycolate dehydrogenase FAD-linked subunit: Caur_1145, Caur_2132; glycolate dehydrogenase FAD-binding subunit: Caur_1144, Caur_2133; glycolate dehydrogenase iron-sulfur subunit: Caur_2135.
  Glycine => L-Serine. 5,10-Methylenetetrahydrofolate + Glycine + H2O <=> Tetrahydrofolate + L-Serine (R00945, EC 2.1.2.1). Catalysed by glycine hydroxymethyltransferase: Caur_2543.
  Hydroxypyruvate => D-Glycerate. D-Glycerate + NAD+ <=> Hydroxypyruvate + NADH + H+ (R01388, EC 1.1.1.26). Catalysed by glyoxylate reductase: Caur_0825.
  Glycine => Ammonia. Glycine + Tetrahydrofolate + NAD+ <=> 5,10-Methylenetetrahydrofolate + Ammonia + CO2 + NADH + H+ (R01221, EC 1.4.1.27). Catalysed by glycine cleavage system P protein (glycine dehydrogenase) subunit 1: Caur_3499; glycine cleavage system P protein (glycine dehydrogenase) subunit 2: Caur_3501; dihydrolipoyl dehydrogenase: Caur_2840; glycine cleavage system T protein (aminomethyltransferase): Caur_3497; glycine cleavage system H protein: Caur_3498.
  Glycolate => Glyoxylate. Glycolate + Acceptor <=> Glyoxylate + Reduced acceptor (R00476, EC 1.1.99.14). Catalysed by glycolate dehydrogenase FAD-linked subunit: Caur_1145, Caur_2132; glycolate dehydrogenase FAD-binding subunit: Caur_1144, Caur_2133; glycolate dehydrogenase iron-sulfur subunit: Caur_2135.
  Glycolate <=> Glyoxylate. Glycolate + NAD+ <=> Glyoxylate + NADH + H+ (R00717, EC 1.1.1.26). Catalysed by glyoxylate reductase: Caur_0825.
  L-Glutamate => L-Glutamine. ATP + L-Glutamate + Ammonia <=> ADP + Orthophosphate + L-Glutamine (R00253, EC 6.3.1.2). Catalysed by glutamine synthetase: Caur_0844, Caur_1448, Caur_3395.
  L-Glutamine + 2-Oxoglutarate => L-Glutamate. 2 L-Glutamate + 2 Oxidized ferredoxin <=> L-Glutamine + 2-Oxoglutarate + 2 Reduced ferredoxin + 2 H+ (R00021, EC 1.4.7.1). Catalysed by glutamate synthase (ferredoxin): Caur_3258.
  Hydroxypyruvate <=> 2-Hydroxy-3-oxopropanoate (R01394, EC 5.3.1.22). Catalysed by hydroxypyruvate isomerase: Caur_0368, Caur_3641.
  D-Glycerate <=> 2-Hydroxy-3-oxopropanoate. D-Glycerate + NAD+ <=> 2-Hydroxy-3-oxopropanoate + NADH + H+ (R01745, EC 1.1.1.60). Catalysed by 2-hydroxy-3-oxopropionate reductase: Caur_3345.
  D-Glycerate <=> 2-Hydroxy-3-oxopropanoate. D-Glycerate + NADP+ <=> 2-Hydroxy-3-oxopropanoate + NADPH + H+ (R01747, EC 1.1.1.60). Catalysed by 2-hydroxy-3-oxopropionate reductase: Caur_3345.
  D-Glycerate => 2-Phospho-D-glycerate. D-Glycerate + ATP <=> 2-Phospho-D-glycerate + ADP (R08572, EC 2.7.1.165). Catalysed by glycerate 2-kinase: Caur_0619.
  Acetate => Acetyl-CoA. ATP + Acetate + CoA <=> AMP + Diphosphate + Acetyl-CoA (R00235, EC 6.2.1.1). Catalysed by acetyl-CoA synthetase: Caur_0003.

Compounds on the reference map, across all species:
Oxygen; CO2; Ammonia; Pyruvate; Acetyl-CoA; L-Glutamate; 2-Oxoglutarate; Hydrogen peroxide; Acetate; Oxaloacetate; Glycine; Succinate; Glyoxylate; Formate; L-Glutamine; L-Serine; Succinyl-CoA; Propanoyl-CoA; Glycerone phosphate; Butanoyl-CoA; (S)-Malate; Citrate; Glycolate; Hydroxypyruvate; 3-Phospho-D-glycerate; Oxalate; D-Glycerate; Glycolaldehyde; Isocitrate; Oxalyl-CoA; Acetoacetyl-CoA; cis-Aconitate; meso-Tartaric acid; 2-Phospho-D-glycerate; (S)-Methylmalonyl-CoA; Formyl-CoA; Crotonoyl-CoA; Pentanoyl-CoA; (R,R)-Tartaric acid; Dihydroxyfumarate; 2-Phosphoglycolate; 4-Hydroxy-2-oxoglutarate; 2-Hydroxy-3-oxopropanoate; D-Ribulose 1,5-bisphosphate; (R)-Methylmalonyl-CoA; Ethylene glycol; Mesaconate; 3-Ethylmalate; 3-Oxalomalate; 3-Propylmalate; Formyl phosphate; 2-Hydroxy-3-oxoadipate; 2-Hydroxy-3-oxosuccinate; trans-2,3-Epoxysuccinate; (R)-3-Hydroxybutanoyl-CoA; L-threo-3-Methylaspartate; L-Malyl-CoA; L-erythro-3-Methylmalyl-CoA; 2-Methylfumaryl-CoA; N-Formylderivatives; (2S)-Ethylmalonyl-CoA; (2S)-Methylsuccinyl-CoA; (2R)-Ethylmalonyl-CoA; D-Ribulose 1-phosphate

Modules complete in this genome:
  Glyoxylate cycle (M00012)
  Glycine cleavage system (M00621)

Related pathways:
  Glycolysis / Gluconeogenesis; Citrate cycle (TCA cycle); Pentose phosphate pathway; Ascorbate and aldarate metabolism; Fatty acid degradation; Purine metabolism; Alanine, aspartate and glutamate metabolism; Glycine, serine and threonine metabolism; Pyruvate metabolism; Vitamin B6 metabolism; Nitrogen metabolism
